Organism: Shewanella sediminis HAW-EB3. Proteins placed by automatic annotation (unreviewed entries).

Sub-pathway: NAD(+) from deamido-NAD(+) (ammonia route)
Step 1 of 1: NAD(+) synthase (EC 6.3.1.5). Genes: Ssed_2324 (A8FVR0)
  deamido-NAD(+) + NH4(+) + ATP = AMP + diphosphate + NAD(+) + H(+) [RHEA:21188]

Sub-pathway: iminoaspartate from L-aspartate (oxidase route)
Step 1 of 1: L-aspartate oxidase (EC 1.4.3.16). Genes: Ssed_1141 (A8FSC9)
  L-aspartate + O2 = iminosuccinate + H2O2 [RHEA:25876]

Sub-pathway: quinolinate from iminoaspartate
Step 1 of 1: quinolinate synthase (EC 2.5.1.72). Genes: nadA (Ssed_2326, A8FVR2)
  iminosuccinate + dihydroxyacetone phosphate = quinolinate + phosphate + 2 H2O + H(+) [RHEA:25888]

Sub-pathway: nicotinate D-ribonucleotide from quinolinate
Step 1 of 1: nicotinate-nucleotide diphosphorylase (carboxylating) (EC 2.4.2.19). Genes: Ssed_0427 (A8FQB7)
  nicotinate beta-D-ribonucleotide + CO2 + diphosphate = quinolinate + 5-phospho-alpha-D-ribose 1-diphosphate + 2 H(+) [RHEA:12733]

Pathway: NAD(+) biosynthesis (cofactor biosynthesis) in Shewanella sediminis HAW-EB3.
